Regulon: Peinf101Scf04358g00011 targets (part 2 of 2)
Species: Petunia inflata
Database: PlantRegMap
Method: promoter scan with the factor's binding motif, no further support

Genes with the motif in their promoter, continued:
Peinf101Scf00506g18034, Peinf101Scf02290t00001, Peinf101Scf00286g07017, Peinf101Scf01272g03032, Peinf101Scf00345t09001, Peinf101Scf00789g02004, Peinf101Scf01520g01039, Peinf101Scf00762g12040, Peinf101Scf00217g02011, Peinf101Scf00336g04003, Peinf101Scf01063g15018, Peinf101Scf01355g03001, Peinf101Scf08097g00001, Peinf101Scf00584g00011, Peinf101Scf01933g07010, Peinf101Scf02217g00002, Peinf101Scf00535g02006, Peinf101Scf00301g01020, Peinf101Scf00232g09036, Peinf101Scf01452g04009, Peinf101Scf01724g01014, Peinf101Scf01267g01037, Peinf101Scf00784g02019, Peinf101Scf00415g03010, Peinf101Scf02665g01036,
Peinf101Scf03097g00035, Peinf101Scf01043g00019, Peinf101Scf00304g26012, Peinf101Scf00236g08024, Peinf101Scf02008g05002, Peinf101Scf01568g01020, Peinf101Scf00176g03010, Peinf101Scf00395g06009, Peinf101Scf01123g09008, Peinf101Scf00060g12001, Peinf101Scf01853g05022, Peinf101Scf00345g09015, Peinf101Scf00887g05026, Peinf101Scf02382g06013, Peinf101Scf03171g04018, Peinf101Scf00002g01003, Peinf101Scf02876g00071, Peinf101Scf04080g00003, Peinf101Scf03526g02025, Peinf101Scf01166g02013, Peinf101Scf00185g03018, Peinf101Scf00362g05006, Peinf101Scf00948g00005, Peinf101Scf02757g03018, Peinf101Scf00650g10013,
Peinf101Scf01241g11004, Peinf101Scf00019g08034, Peinf101Scf00056g18002, Peinf101Scf02518g00029, Peinf101Scf20218g00002, Peinf101Scf02017g00017, Peinf101Scf00816g03006, Peinf101Scf00444g15014, Peinf101Scf01035g04004, Peinf101Scf01853g05008, Peinf101Scf01480g11020, Peinf101Scf00968g01017, Peinf101Scf00236g21030, Peinf101Ctg13590912g00001, Peinf101Scf00594g11006, Peinf101Scf00791g07017, Peinf101Scf03526g04046, Peinf101Scf00284g01007, Peinf101Scf00520g00001, Peinf101Scf00264g09029, Peinf101Scf02035g00038, Peinf101Scf01234g10042, Peinf101Scf01619g00014, Peinf101Scf00506g16029, Peinf101Scf00111g00035,
Peinf101Scf01709g01017, Peinf101Scf00118g12012, Peinf101Scf00482g07025, Peinf101Scf00756g04010, Peinf101Scf01748g00023, Peinf101Scf00930g09017, Peinf101Scf00961g04006, Peinf101Scf00889g12038, Peinf101Scf00418g08004, Peinf101Ctg13569030g00004, Peinf101Scf00735g10015, Peinf101Scf00665g00007, Peinf101Scf00261g07001, Peinf101Scf00575g03003, Peinf101Scf00861g02015, Peinf101Scf00870g00006, Peinf101Scf01642g01022, Peinf101Scf02395g00023, Peinf101Scf00058g07001, Peinf101Scf02357g00024, Peinf101Scf00413g08011, Peinf101Scf03945g00006, Peinf101Scf00403g05010, Peinf101Scf01380g03014, Peinf101Scf00221g09010,
Peinf101Scf00044g01008, Peinf101Scf01179g02032, Peinf101Scf00482g00006, Peinf101Scf01005g01017, Peinf101Scf08146g00018, Peinf101Scf00197g16021, Peinf101Scf00073g18005, Peinf101Scf00575g05024, Peinf101Scf00898g05048, Peinf101Scf01862g00027, Peinf101Scf00614g05013, Peinf101Scf00480g05011, Peinf101Scf00652g11001, Peinf101Scf01666g04017, Peinf101Scf00926t00001, Peinf101Scf01510g02007, Peinf101Scf00889g10035, Peinf101Scf00507g04013, Peinf101Scf00019g13014, Peinf101Scf01192g08055, Peinf101Scf01836g03019, Peinf101Scf00395g02034, Peinf101Scf01734g03035, Peinf101Scf00408g01020, Peinf101Scf05641g00010,
Peinf101Scf01294g07094, Peinf101Scf00442g03028, Peinf101Scf00255g01027, Peinf101Scf01862g03026, Peinf101Scf00203g06015, Peinf101Scf01001g00010, Peinf101Scf00522g05011, Peinf101Scf00748g01001, Peinf101Scf00536g08018, Peinf101Scf01932g00003, Peinf101Scf00231g01023, Peinf101Scf00586g03014, Peinf101Scf01030g02005, Peinf101Scf00049g10026, Peinf101Scf00495g03010, Peinf101Scf01315g00016, Peinf101Scf04269g00014, Peinf101Scf04373g00033, Peinf101Scf00364g01018, Peinf101Scf03005g01008, Peinf101Scf02016g02004, Peinf101Scf01775g00002, Peinf101Scf00445g21023, Peinf101Scf00284g03028, Peinf101Scf00032g17016,
Peinf101Scf01861g00011, Peinf101Scf00011g05007, Peinf101Scf00413g13041, Peinf101Scf01632g02016, Peinf101Scf00339g05001, Peinf101Scf01537g01040, Peinf101Scf03371g00019, Peinf101Scf00782g10046, Peinf101Scf00295g06014, Peinf101Scf00823g06007, Peinf101Scf00386g01009, Peinf101Scf00464g04011, Peinf101Scf08938g00001, Peinf101Scf00734g12026, Peinf101Scf01234g08030, Peinf101Scf00631g03021, Peinf101Scf01186g02024, Peinf101Scf00373g38005, Peinf101Scf02215g01028, Peinf101Scf00506g10018, Peinf101Scf01633g00022, Peinf101Scf00049g12027, Peinf101Scf05966g00006, Peinf101Scf03526g01031, Peinf101Scf00297g04026,
Peinf101Scf01775g02038, Peinf101Scf01142g10060, Peinf101Scf10265g00003, Peinf101Scf01767g00009, Peinf101Scf01180g04017, Peinf101Scf02563g00005, Peinf101Scf01933g01005, Peinf101Scf00403g03010, Peinf101Scf02062g00040, Peinf101Scf00232g04012, Peinf101Scf00230g05010, Peinf101Scf04403g01014, Peinf101Scf00187g00010, Peinf101Scf02974g01021, Peinf101Scf02326g01039, Peinf101Scf00196g00003, Peinf101Scf02712g01014, Peinf101Scf00027g06001, Peinf101Scf00657g05018, Peinf101Scf01203g11017, Peinf101Scf02876g00048, Peinf101Scf00808g00044, Peinf101Scf00364g05021, Peinf101Scf00276g00012, Peinf101Scf01262g01024,
Peinf101Scf03470g00004, Peinf101Scf03039g05011, Peinf101Scf01452g16010, Peinf101Scf00007g06010, Peinf101Scf00823g13049, Peinf101Scf01974g00009, Peinf101Scf01426g00001, Peinf101Scf00500g11031, Peinf101Scf00872g01013, Peinf101Scf00575t05001, Peinf101Scf01533g03013, Peinf101Scf01556g11061, Peinf101Scf01142g08049, Peinf101Scf00763g04018, Peinf101Scf00475g15014, Peinf101Scf00416g14002, Peinf101Scf00403g05021, Peinf101Scf00500g16036, Peinf101Scf11322g00021, Peinf101Scf00001g24008, Peinf101Scf00657g03027, Peinf101Scf01595g06006, Peinf101Scf01889g13055, Peinf101Scf00251g14023, Peinf101Scf01539g00007,
Peinf101Scf01033g04001, Peinf101Scf02382t05001, Peinf101Scf00235g11012, Peinf101Scf01047g03026, Peinf101Scf01164g01013, Peinf101Scf00641t00001, Peinf101Scf00418g11021, Peinf101Scf00025g00012, Peinf101Scf01307g00001, Peinf101Scf01255g03007, Peinf101Scf01567g00013, Peinf101Scf03700g00031, Peinf101Scf00013g09016, Peinf101Scf00229g08032, Peinf101Scf00719g01006, Peinf101Scf00346g10002, Peinf101Scf01444g00022, Peinf101Scf00719g01001, Peinf101Scf01516g01002, Peinf101Scf01151g00019, Peinf101Scf00692g20010, Peinf101Scf00889g15020, Peinf101Scf01115g01027, Peinf101Scf11148g00003, Peinf101Scf00679t12002,
Peinf101Scf02160g05038, Peinf101Scf00067g15006, Peinf101Scf00357g10002, Peinf101Scf00295g06016, Peinf101Scf05888g00042, Peinf101Scf01186g07037, Peinf101Scf01371g00001, Peinf101Scf11385g00004, Peinf101Scf00199g15006, Peinf101Scf00435g13018, Peinf101Scf01317g07005, Peinf101Scf01119g02016, Peinf101Scf01427g05016, Peinf101Scf01775g04033, Peinf101Scf01889g16007, Peinf101Scf02670g00024, Peinf101Scf00246g02002, Peinf101Scf00278g05005, Peinf101Scf01189g04046, Peinf101Scf00714g03005, Peinf101Scf07239g00024, Peinf101Scf01775g01025, Peinf101Scf01271g05019, Peinf101Scf02481g00023, Peinf101Scf00782t19002,
Peinf101Scf00421g09002, Peinf101Scf01338g00010, Peinf101Scf00035g29002, Peinf101Scf00392g01004, Peinf101Scf00559g18003, Peinf101Scf00665g14023, Peinf101Scf00261g12025, Peinf101Scf00050g06012, Peinf101Scf04640g00028, Peinf101Scf03221g00021, Peinf101Scf01611g04012, Peinf101Scf01777g00003, Peinf101Scf01349g06016, Peinf101Scf02258g00007, Peinf101Scf04403g03067, Peinf101Scf01050g02006, Peinf101Scf02683g01002, Peinf101Scf02936g00011, Peinf101Scf00782g10017, Peinf101Scf00650g09007, Peinf101Scf03679g04013, Peinf101Scf00149g04014, Peinf101Scf00395t00001, Peinf101Scf00023g00004, Peinf101Scf04166g00017,
Peinf101Scf00579g00007, Peinf101Scf02347g01024, Peinf101Scf00437g11009, Peinf101Scf00442g06054, Peinf101Scf00434g02022, Peinf101Scf01393g02011, Peinf101Scf05095t02005, Peinf101Scf00256g04008, Peinf101Scf01046g10015, Peinf101Scf04926g00030, Peinf101Scf00248g01032, Peinf101Scf01186g02027, Peinf101Scf00689g01001, Peinf101Scf00686g02044, Peinf101Scf01262g01034, Peinf101Scf01349g10036, Peinf101Scf00244g18027, Peinf101Scf01933g04003, Peinf101Scf01469g00015, Peinf101Scf00256g08020, Peinf101Scf03242g00010, Peinf101Scf01016g08022, Peinf101Scf02316g00001, Peinf101Scf01676g01016, Peinf101Scf03608g00001,
Peinf101Scf19102g00002, Peinf101Scf01997g00005, Peinf101Scf00055g19002, Peinf101Scf01241g00003, Peinf101Scf00565g10012, Peinf101Scf00437g15024, Peinf101Scf07115g00017, Peinf101Scf03525g00016, Peinf101Scf01502g03017, Peinf101Scf00359g02001, Peinf101Scf03039g06038, Peinf101Scf00152g14024, Peinf101Scf00872g05016, Peinf101Scf01021g09001, Peinf101Scf00120g13018, Peinf101Scf19550t00001, Peinf101Scf00022g04034, Peinf101Scf00516g04010, Peinf101Scf00445g08023, Peinf101Scf01858g02027, Peinf101Scf01292g00011, Peinf101Scf04695g00005, Peinf101Scf01130g00044, Peinf101Scf01480g08001, Peinf101Scf01822g06015,
Peinf101Scf00001g00006, Peinf101Scf00076g01015, Peinf101Scf00815g19001, Peinf101Scf00689g00015, Peinf101Scf01068g00002, Peinf101Scf00629g03002, Peinf101Scf00146g12033, Peinf101Scf00876g06025, Peinf101Scf00248g03015, Peinf101Scf01294g07068, Peinf101Scf01887g00014, Peinf101Scf00060g11007, Peinf101Scf00791g13002, Peinf101Scf00066g02067, Peinf101Scf00003g01012, Peinf101Scf00650g12008, Peinf101Ctg13775588g00004, Peinf101Scf01183g00002, Peinf101Scf00354g01004, Peinf101Scf01292g04017, Peinf101Scf01684g00011, Peinf101Scf00013g03005, Peinf101Scf01171g02005, Peinf101Scf01468g01031, Peinf101Scf19651g00003,
Peinf101Scf00280g04006, Peinf101Scf00548g00013, Peinf101Scf01262g08023, Peinf101Scf02877g01039, Peinf101Scf00204g09005, Peinf101Scf01626g00008, Peinf101Scf01790g01012, Peinf101Scf04305g00001, Peinf101Scf00679g09012, Peinf101Scf00017g01012, Peinf101Scf00066g02011, Peinf101Scf00049g00018, Peinf101Scf00120t09002, Peinf101Scf00359g04014, Peinf101Scf00297g04010, Peinf101Scf00120g14033, Peinf101Scf00506g19003, Peinf101Scf00500g02036, Peinf101Scf00337g03023, Peinf101Scf03272g00016, Peinf101Scf00140g24005, Peinf101Scf00476g19002, Peinf101Scf00211g01004, Peinf101Scf00470g01009, Peinf101Scf00284g04025,
Peinf101Scf01633g06042, Peinf101Scf01663g01021, Peinf101Scf00954g04004, Peinf101Scf00586g10022, Peinf101Scf01519g03012, Peinf101Scf00022g02023, Peinf101Scf00120g06012, Peinf101Scf01427g01009, Peinf101Scf00982g02004, Peinf101Scf02326g00026, Peinf101Scf00050g06011, Peinf101Scf02714g00026, Peinf101Scf01499g00003, Peinf101Scf00468g03015, Peinf101Scf01786g05031, Peinf101Scf00032g22017, Peinf101Scf02138g03028, Peinf101Scf00468g01020, Peinf101Scf02712g00012, Peinf101Scf05888g00045, Peinf101Scf00833g01024, Peinf101Scf00085g23007, Peinf101Scf00420g00016, Peinf101Scf00404g00034, Peinf101Scf01703g01002,
Peinf101Ctg13207482g00001, Peinf101Scf01633g10027, Peinf101Scf00121g12015, Peinf101Scf00217g01018, Peinf101Scf00672g13030, Peinf101Scf00121g13017, Peinf101Scf05147g00009, Peinf101Scf00590g37005, Peinf101Scf01564g00020, Peinf101Scf01201g01016, Peinf101Scf00911g08014, Peinf101Scf00199g16013, Peinf101Scf01069g00024, Peinf101Scf00179g09008, Peinf101Scf00782g11018, Peinf101Scf00957g02038, Peinf101Scf16890g00003, Peinf101Scf00120g15028, Peinf101Scf00185g04025, Peinf101Scf01063g11025, Peinf101Scf02234g00026, Peinf101Scf01020g02039, Peinf101Scf01563g01003, Peinf101Scf00879g08020, Peinf101Scf00339g05023,
Peinf101Scf02037g00023, Peinf101Scf00602g01003, Peinf101Scf00061g07039, Peinf101Scf00686g02048, Peinf101Scf00650g11045, Peinf101Scf07326g00003, Peinf101Scf00428g04012, Peinf101Scf00022g04027, Peinf101Scf02685g00016, Peinf101Scf00413g05016, Peinf101Scf08448g00003, Peinf101Scf07720g00003, Peinf101Scf00797g11016, Peinf101Scf01047g06014, Peinf101Scf01294g01004, Peinf101Scf00707g00002, Peinf101Scf00321g01002, Peinf101Scf00471g01039, Peinf101Scf00645g03016, Peinf101Scf00293g03007, Peinf101Scf00604g00010, Peinf101Scf01671g01012, Peinf101Scf00665g25047, Peinf101Scf00439g04009, Peinf101Scf00044g20015,
Peinf101Scf00735g05014, Peinf101Scf01020g00002, Peinf101Scf00047g03004, Peinf101Scf00355g03016, Peinf101Scf04909g00002, Peinf101Scf01047g05009, Peinf101Scf02318g03009, Peinf101Scf00822g05010, Peinf101Scf00994g05022, Peinf101Scf00351g03019, Peinf101Scf00477g07001, Peinf101Scf00342g12012, Peinf101Scf00336g14005, Peinf101Scf01482g09021, Peinf101Scf05625g00018, Peinf101Scf00777g02007, Peinf101Scf00650g20026, Peinf101Scf00184g03019, Peinf101Scf00421g11002, Peinf101Scf01203g13027, Peinf101Scf02451g00023, Peinf101Scf01192g05005, Peinf101Scf00244g12010, Peinf101Scf01070g00012, Peinf101Scf00190g04006,
Peinf101Scf00500g14030, Peinf101Scf00679g12007, Peinf101Scf02224g00015, Peinf101Scf00548g01006, Peinf101Scf01161g03028, Peinf101Scf03017g00019, Peinf101Scf01775g10016, Peinf101Scf00832g09039, Peinf101Scf00620g01017, Peinf101Scf00128g01015, Peinf101Scf00594g12025, Peinf101Scf00026g01014, Peinf101Scf00784g00030, Peinf101Scf00073g12015, Peinf101Scf00986g00010, Peinf101Scf02073g02022, Peinf101Scf02242g01019, Peinf101Scf01969g00031, Peinf101Scf00049g00006, Peinf101Scf00614g09010, Peinf101Scf00482g04022, Peinf101Scf02108g00009, Peinf101Scf00579g01026, Peinf101Scf00276g08023, Peinf101Scf01889g02032,
Peinf101Scf02426g00017, Peinf101Scf00150g02017, Peinf101Ctg13530740g00002, Peinf101Scf01889g11037, Peinf101Scf00590g24018, Peinf101Scf07616g00004, Peinf101Scf02382g08046, Peinf101Scf03876g00002, Peinf101Scf00267g08003, Peinf101Scf00789g08018, Peinf101Scf01482g12033, Peinf101Scf00500g05004, Peinf101Scf01142g08033, Peinf101Scf01143g01008, Peinf101Scf00445g22021, Peinf101Scf00169g24005, Peinf101Scf00306g03010, Peinf101Scf00001g05015, Peinf101Scf02748g00002, Peinf101Scf00594g16002, Peinf101Scf00536g13003, Peinf101Scf01016g09008, Peinf101Scf00122g05025, Peinf101Scf00345g05018, Peinf101Scf08519g00004,
Peinf101Scf02326g02015, Peinf101Scf01933g07005, Peinf101Scf00569g07004, Peinf101Scf00476t05001, Peinf101Scf00180g01010, Peinf101Scf01022g11002, Peinf101Scf00919g02011, Peinf101Scf00792g02027, Peinf101Scf00954g05006, Peinf101Scf00073g01009, Peinf101Scf02141g00038, Peinf101Scf01020g02037, Peinf101Scf00264g08017, Peinf101Scf00984g04017, Peinf101Scf00522g03019, Peinf101Scf02312g04048, Peinf101Scf00131g10021, Peinf101Scf00630g02002, Peinf101Scf02206g00009, Peinf101Scf00868g00009, Peinf101Scf01145g07001, Peinf101Scf01436g07025, Peinf101Scf00879g11002, Peinf101Scf00674g04013, Peinf101Scf00766g05016,
Peinf101Scf00962g01006, Peinf101Scf00443g00002, Peinf101Scf00223g00004, Peinf101Scf01183g00003, Peinf101Scf00421g28015, Peinf101Scf01553g00013, Peinf101Scf02259g00015, Peinf101Scf01556g10032, Peinf101Scf01142g07037, Peinf101Scf00665g20028, Peinf101Scf02140g00012, Peinf101Scf17549g00004, Peinf101Scf01982g01011, Peinf101Scf00536g13017, Peinf101Scf00068g04016, Peinf101Scf00256g09014, Peinf101Scf03734g00001, Peinf101Scf00475g10017, Peinf101Scf00650g28013, Peinf101Scf00642g03015, Peinf101Scf01977g00019, Peinf101Scf00457g22018, Peinf101Scf01164g03020, Peinf101Scf00168g05016, Peinf101Scf00001g07013,
Peinf101Scf01775g06034, Peinf101Scf00607g00014, Peinf101Scf06728g00011, Peinf101Scf02357g00017, Peinf101Scf00234g11018, Peinf101Scf00127g02007, Peinf101Scf01960g00020, Peinf101Scf02571g03018, Peinf101Scf00125g11022, Peinf101Scf01932g03018, Peinf101Scf00336g20013, Peinf101Scf00077g06017, Peinf101Scf01427g02033, Peinf101Scf01402g03029, Peinf101Scf01206g00014, Peinf101Scf01178t02003, Peinf101Scf01120g02009, Peinf101Scf00777g03031, Peinf101Scf00871g02014, Peinf101Scf00175g07016, Peinf101Scf00190g05011, Peinf101Scf00445g08022, Peinf101Scf00811g00052, Peinf101Scf00181g13007, Peinf101Scf01969g05034,
Peinf101Scf00962g22044, Peinf101Scf00782g04014, Peinf101Scf00734g06005, Peinf101Scf01452g00005, Peinf101Scf00055g07020, Peinf101Scf01734g00019, Peinf101Scf00735g02009, Peinf101Scf01892g00011, Peinf101Scf01267g05010, Peinf101Scf00883g01018, Peinf101Scf20794g00004, Peinf101Scf01174g03011, Peinf101Scf01633g05022, Peinf101Scf01047g03028, Peinf101Scf02518g00025, Peinf101Scf01356g00033, Peinf101Scf00778g12015, Peinf101Scf01724g03008, Peinf101Scf00145g22014, Peinf101Scf00584g02008, Peinf101Scf00191g35001, Peinf101Scf01844g09009, Peinf101Scf05217g00005, Peinf101Scf02712g02026, Peinf101Scf04898g00008,
Peinf101Scf00381g06013, Peinf101Scf01077g15024, Peinf101Scf05095g00024, Peinf101Scf00199g02005, Peinf101Scf00736g22026, Peinf101Scf00657g08018, Peinf101Scf00019g10004, Peinf101Scf05179g00019, Peinf101Scf00959g10001, Peinf101Scf01427g06001, Peinf101Scf02029g00031, Peinf101Scf00160g24015, Peinf101Scf00171g05013, Peinf101Scf13270g00003, Peinf101Scf01104g00002
